Cell lineage map for neuronal differentiation
Organism: Danio rerio. WikiPathways WP5417.
This pathway was inferred from Homo sapiens pathway WP5417.gpml (WP5417_r139855) with a 84.0% conversion rate.
Classified as: ectodermal cell; neural crest cell; dopaminergic neuron; serotonergic neuron; noradrenergic neuron; glutamatergic neuron; endodermal cell; cholinergic neuron; GABAergic neuron; oligodendrocyte; mesodermal cell; neural progenitor cell; neuron; astrocyte; regulatory pathway; stem cell

This cell lineage map consists of a set of cell types emerging during neural differentiation. 
A selection of cell type-specific markers was made based on literature 
(e.g. Beccari et al., 2018, https://doi.org/10.1038/s41586-018-0578-0; 
Kügler et al., 2010, https://doi.org/10.14573/altex.2010.1.16; 
Spangler et al., 2018, https://doi.org/10.1016/j.scr.2018.07.022; 
Tao and Zhang, 2016, https://doi.org/10.1016/j.stem.2016.10.015) 
to distinguish these different cell types. 
This map was published in: Victoria de Leeuw et al., 2020, NeuroToxicology 76, 1-9. https://doi.org/10.1016/j.neuro.2019.09.014.

Steps of the pathway:
- si:dkey-30c15.12 is linked to dla
- si:dkey-30c15.12 is linked to bmp4
- si:dkey-30c15.12 is linked to foxa2
- dla is linked to cdh2
- dla is linked to CD24
- dla is linked to ap2a1
- cdh2 is linked to DCX
- cdh2 is linked to aqp4
- cdh2 is linked to cldn11b
- DCX is linked to MAP2
- MAP2 is linked to glsb
- MAP2 is linked to gabbr1a
- MAP2 is linked to glra1
- MAP2 is linked to ache
- MAP2 is linked to foxa2
- MAP2 is linked to fev
- MAP2 is linked to FP236542.1 (LOC100330650)
- rbfox3b is linked to bsnb
- rbfox3b is linked to cacng2a

Also drawn, without a connecting line: DPPA2; evx1; fabp7b; tbr1b; neflb; glula; DPPA3; her6 (hes1); her4.4; TUBB3; NEFM; grin1b; ERAS; her3 (hes3); pax6a; GRIN2B (grin2ba); esrrb; LHX1; NES; slc17a6a; fbxo15; notch1b; TNC (tnca); slc17a7b; aldh1l1; fgf4; slc6a1a; gfap; caska; FUT4; slc1a2b; ERC1 (erc1b); klf4; gabbr2; lef1; si:ch211-286o17.1; slc1a3a; lin7a; nanog; gad1a; mixl1; itga6a; s100b; pcloa; NODAL; gad2; si:dkey-237i9.8 (pecam1b); CABZ01058721.1 (ITGB1); ppfia1; glra2; pou5f3; tbxtb; KRT15; rimbp2 (rimbp2b); glra3; sox2; tpm1; rims2a; GLRA4; ZFP42; cnp; snap25b; glrba; cspg4; sypa; slc6a5; AP2A2; mbpb; unc13a; slc6a9; gata4; foxd3; MOG; gata6; MSX1; olig2; chata; hnf4a; MSX2; slc18a3b; sox17; ngfrb; dlg1l (dlg1b); pax3a; dlg2; KCNJ6; robo2; dlg3; lmx1ba; sox10; dlg4b; nr4a2b; sox9b; gphna; slc6a3; TWIST1; homer1b; th; twist2; homer2; snai1a; homer3b; htr1ab; SNAI2; shank1; htr5ab; shank3a; slc6a4a; nlgn1; adra2b; tph1b; adra2c; slc6a2

Gene products (116): pou5f3, sox2, hes1, notch1b, pecam1b, tbxtb, tpm1, tnca, ITGB1, krt15, itga6a, ngfrb, pax3a, robo2, sox10, sox9b, twist2, snai1a, snai2, slc1a2b, slc1a3a, s100b, cspg4, mbpb, olig2, lin7a, rims2a, sypa, dlg4b, homer2, slc17a6a, slc6a1a, gad1a, gad2, glrba, slc6a5, slc18a3b, th, slc6a3, slc6a2, adra2b, tph1b, slc6a4a, cldn11b, gphna, chata, shank3a, grin2ba, ache, snap25b, aldh1l1, glra2, nanog, htr1ab, rbfox3b, sox17, gabbr1a, mixl1, kcnj6, esrrb, caska, pcloa, adra2c, nes, lef1, ppfia1, fabp7b, homer3b, nlgn1, erc1b, unc13a, foxa2, lmx1ba, neflb, gfap, homer1b, gata4, grin1b, nr4a2b, glsb, pax6a, klf4, bsnb, cdh2, hnf4a, fev, cnp, glra3, dla, evx1, aqp4, shank1, ap2a1, glra1, dlg3, her4.4, cacng2a, si:dkey-30c15.12, slc17a7b, slc6a9, foxd3, dlg2, gabbr2, fbxo15, glula, tbr1b, rimbp2b, bmp4, hes3, htr5ab, dlg1b, map2, fgf4, gata6, si:ch211-286o17.1, LOC100330650

Diagram labels: Stem cell; Ectoderm; Neural progenitor; Immature neuron; Mature neuron; Glutamatergic; Astrocyte; Pre-synapse; GABAergic; Mesoderm; Non-neural ectoderm; Glycinergic; Oligodendrocyte; Neural crest; Endoderm; Cholinergic; Post-synapse; Dopaminergic; Serotonergic; Noradrenergic
References:
- Neural Subtype Specification from Human Pluripotent Stem Cells . DOI 10.1016/j.stem.2016.10.015
- Markers of murine embryonic and neural stem cells, neurons and astrocytes: Reference points for developmental neurotoxicity testing . DOI 10.14573/altex.2010.1.16
- A single cell transcriptional portrait of embryoid body differentiation and comparison to progenitors of the developing embryo . DOI 10.1016/j.scr.2018.07.022
- Multi-axial self-organization properties of mouse embryonic stem cells into gastruloids . DOI 10.1038/s41586-018-0578-0
- Differential effects of fluoxetine and venlafaxine in the neural embryonic stem cell test (ESTn) revealed by a cell lineage map . DOI 10.1016/j.neuro.2019.09.014